# Enzyme classification > EC_2 transferases > EC_2.7 transferase transferring phosphorus-containing group

Organism: Cucumis sativus L.
Source: MapMan bin assignment (PLAZA 5.0)

Genes assigned to this bin (127):
- CsaV3_1G004890
- CsaV3_1G006680
- CsaV3_1G006780
- CsaV3_1G006820
- CsaV3_1G006840
- CsaV3_1G006850
- CsaV3_1G007270
- CsaV3_1G007950
- CsaV3_1G011630
- CsaV3_1G012130
- CsaV3_1G016970
- CsaV3_1G025560
- CsaV3_1G031220
- CsaV3_1G032110
- CsaV3_1G033030
- CsaV3_1G042410
- CsaV3_1G042420
- CsaV3_1G042430
- CsaV3_1G044840
- CsaV3_1G045430
- CsaV3_2G001800
- CsaV3_2G011510
- CsaV3_2G028990
- CsaV3_2G030070
- CsaV3_2G036540
- CsaV3_3G000230
- CsaV3_3G002000
- CsaV3_3G009370
- CsaV3_3G009750
- CsaV3_3G012850
- CsaV3_3G016580
- CsaV3_3G017460
- CsaV3_3G023670
- CsaV3_3G030750
- CsaV3_3G031220
- CsaV3_3G031880
- CsaV3_3G033880
- CsaV3_3G033930
- CsaV3_3G038320
- CsaV3_3G041980
- CsaV3_3G044160
- CsaV3_3G044170
- CsaV3_3G044180
- CsaV3_3G044190
- CsaV3_3G049440
- CsaV3_4G002280
- CsaV3_4G003470
- CsaV3_4G003580
- CsaV3_4G004560
- CsaV3_4G023940
- CsaV3_4G023950
- CsaV3_4G023960
- CsaV3_4G023970
- CsaV3_4G023980
- CsaV3_4G023990
- CsaV3_4G024000
- CsaV3_4G028860
- CsaV3_4G029480
- CsaV3_4G030100
- CsaV3_4G030130
- CsaV3_4G031700
- CsaV3_4G032220
- CsaV3_4G035970
- CsaV3_5G000170
- CsaV3_5G004850
- CsaV3_5G005340
- CsaV3_5G012320
- CsaV3_5G012630
- CsaV3_5G013880
- CsaV3_5G014710
- CsaV3_5G023020
- CsaV3_5G023430
- CsaV3_5G027900
- CsaV3_5G027920
- CsaV3_5G029350
- CsaV3_5G029910
- CsaV3_5G031250
- CsaV3_5G034490
- CsaV3_5G034500
- CsaV3_5G034550
- CsaV3_6G000150
- CsaV3_6G004730
- CsaV3_6G007770
- CsaV3_6G014860
- CsaV3_6G015960
- CsaV3_6G016820
- CsaV3_6G016890
- CsaV3_6G031170
- CsaV3_6G036210
- CsaV3_6G036220
- CsaV3_6G039470
- CsaV3_6G040330
- CsaV3_6G040340
- CsaV3_6G047500
- CsaV3_7G001420
- CsaV3_7G006890
- CsaV3_7G007120
- CsaV3_7G018430
- CsaV3_7G027530
- CsaV3_7G030010
- CsaV3_7G031680
- CsaV3_7G031690
- CsaV3_7G032720
- CsaV3_7G033220
- CsaV3_7G034310
- CsaV3_7G035010
- CsaV3_7G035020
- CsaV3_7G035030
- CsaV3_7G035060
- CsaV3_7G035080
- CsaV3_7G035090
- CsaV3_7G035100
- CsaV3_7G035110
- CsaV3_7G035130
- CsaV3_7G035140
- CsaV3_7G035150
- CsaV3_7G035170
- CsaV3_7G035180
- CsaV3_7G035190
- CsaV3_7G035200
- CsaV3_UNG024150
- CsaV3_UNG223600
- CsaV3_UNG223630
- CsaV3_UNG227810
- CsaV3_UNG227860
- CsaV3_UNG227870
- CsaV3_UNG233320

Identifier: 50.2.7
Parent bin: Enzyme classification > EC_2 transferases
